Coenzyme F0 biosynthesis in Halorubrum tropicale

Class: Cofactor biosynthesis. Proteins placed by automatic annotation (unreviewed entries).

Member: 7,8-didemethyl-8-hydroxy-5-deazariboflavin synthase (EC 4.3.1.32). Genes: cofG (AMR74_14265, A0A0M9ANP3)
  5-amino-5-(4-hydroxybenzyl)-6-(D-ribitylimino)-5,6-dihydrouracil + S-adenosyl-L-methionine = 7,8-didemethyl-8-hydroxy-5-deazariboflavin + 5'-deoxyadenosine + L-methionine + NH4(+) + H(+) [RHEA:55204]
